MapMan bin: RNA processing > RNA 5'-end capping > CBP80-CBP20 mRNA Cap-Binding complex (CBC) > component CBP80
Species: Carica papaya
Database: MapMan bin assignment (PLAZA 5.0)
Identifier: 16.1.3.1
Parent bin: RNA processing > RNA 5'-end capping > CBP80-CBP20 mRNA Cap-Binding complex (CBC)

Genes assigned to this bin (1):
- Cpa.g.sc84.9
